Organism: Candidatus Competibacteraceae bacterium, genome GCA_016699715.1 (Gammaproteobacteria); 4 of 6 orthologous groups of one pathway present.

- PpsA, Phosphoenolpyruvate synthase/pyruvate phosphate dikinase (COG0574; EC 2.7.9.1;EC 2.7.9.2): IPM89_00790 (QQS54445.1, 921 aa)
  pyruvate + phosphate + ATP = phosphoenolpyruvate + AMP + diphosphate + H(+); pyruvate + ATP + H2O = phosphoenolpyruvate + AMP + phosphate + 2 H(+)
- PckG, Phosphoenolpyruvate carboxykinase, GTP-dependent (COG1274; EC 4.1.1.32): IPM89_06795 (QQS55492.1, 616 aa)
  oxaloacetate + GTP = phosphoenolpyruvate + GDP + CO2
- Fbp, Fructose-1,6-bisphosphatase (COG0158; EC 3.1.3.11): IPM89_10585 (QQS53343.1, 339 aa)
  beta-D-fructose 1,6-bisphosphate + H2O = beta-D-fructose 6-phosphate + phosphate
- SuhB, Archaeal fructose-1,6-bisphosphatase (COG0483; EC 3.1.3.11): IPM89_03350 (QQS54891.1, 262 aa)
  beta-D-fructose 1,6-bisphosphate + H2O = beta-D-fructose 6-phosphate + phosphate
Not found in this genome: PckA (COG1866), FbpC (COG3855)

Pathway or system: Gluconeogenesis.
